Organism: Ancylostoma duodenale. Proteins placed by automatic annotation (unreviewed entries).

Member: UDP-glucose--hexose-1-phosphate uridylyltransferase (EC 2.7.7.12). Genes: ANCDUO_04812 (A0A0C2H648)
  alpha-D-galactose 1-phosphate + UDP-alpha-D-glucose = alpha-D-glucose 1-phosphate + UDP-alpha-D-galactose [RHEA:13989]
Member: aldose 1-epimerase (EC 5.1.3.3). Genes: ANCDUO_16393 (A0A0C2CB09), ANCDUO_03375 (A0A0C2D981), ANCDUO_10091 (A0A0C2DB75), ANCDUO_03374 (A0A0C2DU16), ANCDUO_14902 (A0A0C2G7T4)
  alpha-D-galactose = beta-D-galactose [RHEA:28675]

Pathway: galactose metabolism (carbohydrate metabolism) in Ancylostoma duodenale.
